Organism: Brassica rapa
Source: MapMan bin assignment (PLAZA 5.0)

Genes assigned to this bin (70):
BraA09t35985Z, BraA03t12469Z, BraA09t41458Z, BraA03t13011Z, BraA04t17422Z, BraA02t06457Z, BraA03t11580Z, BraA05t20448Z, BraA07t28850Z, BraA09t36585Z, BraA04t17724Z, BraA05t19514Z, BraA04t15995Z, BraA09t35693Z, BraA09t42039Z, BraA01t04015Z, BraA03t11849Z, BraA02t08472Z, BraA07t29372Z, BraA04t17823Z, BraA01t04561Z, BraSC246t45836Z, BraA03t15584Z, BraA07t29612Z, BraA01t02324Z,
BraA04t18675Z, BraA06t27105Z, BraA06t25055Z, BraA04t18841Z, BraA04t18674Z, BraA09t36884Z, BraA03t14431Z, BraA06t24416Z, BraA04t17841Z, BraA04t18551Z, BraA02t08558Z, BraA02t06386Z, BraA02t07396Z, BraA03t13875Z, BraA05t19287Z, BraA07t28849Z, BraA06t23898Z, BraA07t29429Z, BraA05t19170Z, BraA04t18842Z, BraA03t14432Z, BraA06t27019Z, BraA05t22364Z, BraA09t39775Z, BraA05t20359Z,
BraA09t40541Z, BraA05t20433Z, BraA05t22611Z, BraA05t19515Z, BraA09t35694Z, BraA06t23707Z, BraA09t36460Z, BraA06t25931Z, BraA04t17954Z, BraA09t41950Z, BraA09t36617Z, BraA10t45071Z, BraA07t28740Z, BraA03t10970Z, BraA02t06876Z, BraA03t12516Z, BraA02t09343Z, BraA01t00137Z, BraA03t11500Z, BraA08t35510Z

MapMan bin: RNA biosynthesis > transcriptional regulation > transcription factor (AS2/LOB)
Identifier: 15.5.24
Parent bin: RNA biosynthesis > transcriptional regulation
